Peptidoglycan biosynthesis in Paenibacillus amylolyticus

Class: Cell wall biogenesis. Proteins placed by automatic annotation (unreviewed entries).

Member: D-alanine--D-alanine ligase (EC 6.3.2.4). Genes: ddl (EC604_09450, A0A5M9WR78), ddl (EC604_25465, A0A5M9X013)
  2 D-alanine + ATP = D-alanyl-D-alanine + ADP + phosphate + H(+) [RHEA:11224]
Member: UDP-N-acetylmuramate dehydrogenase (EC 1.3.1.98). Genes: murB (EC604_07410, A0A5M9WQ19)
  UDP-N-acetyl-alpha-D-muramate + NADP(+) = UDP-N-acetyl-3-O-(1-carboxyvinyl)-alpha-D-glucosamine + NADPH + H(+) [RHEA:12248]
Member: glutamate racemase (EC 5.1.1.3). Genes: racE (EC604_11110, A0A5M9WRX5), murI (EC604_15910, A0A5M9WUM0)
  L-glutamate = D-glutamate [RHEA:12813]
Member: UDP-N-acetylmuramoyl-L-alanine--D-glutamate ligase (EC 6.3.2.9). Genes: murD (EC604_02100, A0A5M9WM34)
  UDP-N-acetyl-alpha-D-muramoyl-L-alanine + D-glutamate + ATP = UDP-N-acetyl-alpha-D-muramoyl-L-alanyl-D-glutamate + ADP + phosphate + H(+) [RHEA:16429]
Member: UDP-N-acetylglucosamine 1-carboxyvinyltransferase (EC 2.5.1.7). Genes: murA (EC604_02080, A0A5M9WM49), murA (EC604_17000, A0A5M9WV81), murA (EC604_27095, A0A5M9X0Q4)
  phosphoenolpyruvate + UDP-N-acetyl-alpha-D-glucosamine = UDP-N-acetyl-3-O-(1-carboxyvinyl)-alpha-D-glucosamine + phosphate [RHEA:18681]
Member: UDP-N-acetylmuramate--L-alanine ligase (EC 6.3.2.8). Genes: murC (EC604_12780, A0A5M9WTB8)
  UDP-N-acetyl-alpha-D-muramate + L-alanine + ATP = UDP-N-acetyl-alpha-D-muramoyl-L-alanine + ADP + phosphate + H(+) [RHEA:23372]
Member: UDP-N-acetylmuramoyl-L-alanyl-D-glutamate--2,6-diaminopimelate ligase (EC 6.3.2.13). Genes: murE (EC604_02115, A0A5M9WM43)
  UDP-N-acetyl-alpha-D-muramoyl-L-alanyl-D-glutamate + meso-2,6-diaminopimelate + ATP = UDP-N-acetyl-alpha-D-muramoyl-L-alanyl-gamma-D-glutamyl-meso-2,6-diaminopimelate + ADP + phosphate + H(+) [RHEA:23676]
Member: UDP-N-acetylmuramoyl-tripeptide--D-alanyl-D-alanine ligase (EC 6.3.2.10). Genes: murF (EC604_02110, A0A5M9WM65)
  D-alanyl-D-alanine + UDP-N-acetyl-alpha-D-muramoyl-L-alanyl-gamma-D-glutamyl-meso-2,6-diaminopimelate + ATP = UDP-N-acetyl-alpha-D-muramoyl-L-alanyl-gamma-D-glutamyl-meso-2,6-diaminopimeloyl-D-alanyl-D-alanine + ADP + phosphate + H(+) [RHEA:28374]
Member: phospho-N-acetylmuramoyl-pentapeptide-transferase (EC 2.7.8.13). Genes: mraY (EC604_02105, A0A5M9WM46)
  UDP-N-acetyl-alpha-D-muramoyl-L-alanyl-gamma-D-glutamyl-meso-2,6-diaminopimeloyl-D-alanyl-D-alanine + di-trans,octa-cis-undecaprenyl phosphate = di-trans,octa-cis-undecaprenyl diphospho-N-acetyl-alpha-D-muramoyl-L-alanyl-D-glutamyl-meso-2,6-diaminopimeloyl-D-alanyl-D-alanine + UMP [RHEA:28386]
Member: undecaprenyldiphospho-muramoylpentapeptide beta-N-acetylglucosaminyltransferase (EC 2.4.1.227). Genes: murG (EC604_02090, A0A5M9WM41)
  di-trans,octa-cis-undecaprenyl diphospho-N-acetyl-alpha-D-muramoyl-L-alanyl-D-glutamyl-meso-2,6-diaminopimeloyl-D-alanyl-D-alanine + UDP-N-acetyl-alpha-D-glucosamine = di-trans,octa-cis-undecaprenyl diphospho-[N-acetyl-alpha-D-glucosaminyl-(1->4)]-N-acetyl-alpha-D-muramoyl-L-alanyl-D-glutamyl-meso-2,6-diaminopimeloyl-D-alanyl-D-alanine + UDP + H(+) [RHEA:31227]
Other members. Genes: EC604_00155 (A0A5M9WJA0), amj (EC604_00645, A0A5M9WJL3), EC604_11405 (A0A5M9WSA4), EC604_26905 (A0A5M9X0L3), EC604_27280 (A0A5M9X0T8)
